(R)-pantothenate biosynthesis in Streptomyces corchorusii

Class: Cofactor biosynthesis. Proteins placed by automatic annotation (unreviewed entries).

Sub-pathway: (R)-pantoate from 3-methyl-2-oxobutanoate
Step 1 of 2: 3-methyl-2-oxobutanoate hydroxymethyltransferase (EC 2.1.2.11). Genes: panB (AQJ11_18640, A0A101Q9X2)
  (6R)-5,10-methylene-5,6,7,8-tetrahydrofolate + 3-methyl-2-oxobutanoate + H2O = 2-dehydropantoate + (6S)-5,6,7,8-tetrahydrofolate [RHEA:11824]
Step 2 of 2: 2-dehydropantoate 2-reductase (EC 1.1.1.169). Genes: AQJ11_34210 (A0A101PVN0), AQJ11_03830 (A0A101QLA4)
  (R)-pantoate + NADP(+) = 2-dehydropantoate + NADPH + H(+) [RHEA:16233]

Sub-pathway: beta-alanine from L-aspartate
Step 1 of 1: aspartate 1-decarboxylase (EC 4.1.1.11). Genes: panD (AQJ11_39520, A0A101PRJ8)
  L-aspartate + H(+) = beta-alanine + CO2 [RHEA:19497]

Sub-pathway: (R)-pantothenate from (R)-pantoate and beta-alanine
Step 1 of 1: pantoate--beta-alanine ligase (AMP-forming) (EC 6.3.2.1). Genes: panC (AQJ11_15765, A0A124HMR9)
  (R)-pantoate + beta-alanine + ATP = (R)-pantothenate + AMP + diphosphate + H(+) [RHEA:10912]
